Fatty acid biosynthesis in Petasospora fabianii
Subsystem of Cyberlindnera_fabianii (ruokokoski/metabolic-NN), a genome-scale metabolic model of Petasospora fabianii. It holds 37 reactions and 6 genes.
The model file names no subsystems; reactions are grouped by the subsystem or pathway that their identifiers have in BiGG, VMH, KEGG or MetaCyc, so a group may be only a fragment of its pathway.

reaction | equation | compartment | EC | gene rule | PMID
UF01996_C: enoyl-CoA hydratase (4.2.1.-|2.3.1.-) | (R)-3-hydroxy-decanoyl-[acp] + 2 H+ -> water + (2E)-decenoyl-[acp] | cytosol | 4.2.1.-, 2.3.1.- | - | -
UF01996_M: enoyl-CoA hydratase (4.2.1.-|2.3.1.-) | (R)-3-hydroxy-decanoyl-[acp] + 2 H+ -> water + (2E)-decenoyl-[acp] | mitochondrion | 4.2.1.-, 2.3.1.- | - | -
UF01998_C: enoyl-CoA hydratase (4.2.1.-|2.3.1.-) | (R)-3-hydroxy-dodecanoyl-[acp] + 2 H+ -> water + (2E)-dodecenoyl-[acp] | cytosol | 4.2.1.-, 2.3.1.- | - | -
UF01998_M: enoyl-CoA hydratase (4.2.1.-|2.3.1.-) | (R)-3-hydroxy-dodecanoyl-[acp] + 2 H+ -> water + (2E)-dodecenoyl-[acp] | mitochondrion | 4.2.1.-, 2.3.1.- | - | -
UF02001_C: enoyl-CoA hydratase (4.2.1.-|2.3.1.-) | (R)-3-hydroxy-palmitoyl-[acp] + 2 H+ -> water + (2E)-hexadecenoyl-[acp] | cytosol | 4.2.1.-, 2.3.1.- | - | -
UF02004_C: enoyl-CoA hydratase (4.2.1.-|2.3.1.-) | (R)-3-hydroxy-stearoyl-[acp] + 2 H+ -> water + (2E)-octadecenoyl-[acp] | cytosol | 4.2.1.-, 2.3.1.- | - | -
UF02006_C: enoyl-CoA hydratase (4.2.1.-|2.3.1.-) | (R)-3-hydroxy-tetradecanoyl-[acp] + 4 H+ -> water + (2E)-tetradecenoyl-[acp] | cytosol | 4.2.1.-, 2.3.1.- | - | -
UF02388_C: acetyl-CoA:carbon-dioxide ligase (ADP-forming) (6.4.1.2) | acetyl-CoA(4-) + ATP(4-) + hydrogencarbonate -> ADP(3-) + H+ + malonyl-CoA(5-) + hydrogenphosphate | cytosol | 6.4.1.2, 6.3.4.14 | A0A061B8Y4 | -
UF01013_C: Malonyl-CoA:[acyl-carrier-protein] S-malonyltransferase (2.3.1.39|2.3.1.85|2.3.1.86|2.3.1.-) | holo-[acp] + malonyl-CoA(5-) <-> coenzyme A(4-) + malonyl-[acp] | cytosol | 2.3.1.39, 2.3.1.85, 2.3.1.86, 2.3.1.- | A0A1V2L2E2 or A0A061BEL5 or A0A1V2L395 | -
UF00993_C: acetyl-CoA:[acyl-carrier-protein] S-acetyltransferase (2.3.1.38) | acyl-carrier protein + coenzyme A(4-) <-> acyl-CoA + holo-[acp] + 2 H+ | cytosol | 2.3.1.38, 2.3.1.85, 2.3.1.86, 2.3.1.- | A0A1V2L395 | -
UF00995_C: [acyl-carrier-protein] S-acetyltransferase (2.3.1.38) | holo-[acp] + acetyl-CoA(4-) <-> acetyl-[acp] + coenzyme A(4-) + H+ | cytosol | 2.3.1.38, 2.3.1.85, 2.3.1.86, 2.3.1.- | A0A1V2L395 | -
UF01051_C: fatty-acyl-CoA synthase (2.3.1.41|2.3.1.85|2.3.1.86|2.3.1.179|2.3.1.-) | acetyl-[acp] + H+ + malonyl-[acp] -> holo-[acp] + acetoacetyl-[acp] + carbon dioxide | cytosol | 2.3.1.41, 2.3.1.85, 2.3.1.86, 2.3.1.179, 2.3.1.- | A0A061B774 or A0A061AWJ1 or A0A1V2L395 | -
UF00997_C: [acyl-carrier-protein] S-acyltransferase (3.1.38|2.3.1.85|2.3.1.86|2.3.1.-) | butyryl-[acp] + coenzyme A(4-) <-> holo-[acp] + butyryl-CoA(4-) | cytosol | 2.3.1.38, 2.3.1.85, 2.3.1.86, 2.3.1.- | A0A1V2L395 | -
UF00999_C: [acyl-carrier-protein] S-acyltransferase (2.3.1.38|2.3.1.39) | decanoyl-[acp] + coenzyme A(4-) <-> holo-[acp] + decanoyl-CoA | cytosol | 2.3.1.38, 2.3.1.85, 2.3.1.86, 2.3.1.- | A0A1V2L395 | -
UF01001_C: [acyl-carrier-protein] S-acyltransferase (2.3.1.38|2.3.1.39) | dodecanoyl-[acp] + coenzyme A(4-) <-> holo-[acp] + dodecanoyl-CoA | cytosol | 2.3.1.38, 2.3.1.85, 2.3.1.86, 2.3.1.- | A0A1V2L395 | -
UF01003_C: [acyl-carrier-protein] S-acyltransferase (2.3.1.38|2.3.1.39) | palmitoyl-[acp] + coenzyme A(4-) <-> holo-[acp] + palmitoyl-CoA(4-) | cytosol | 2.3.1.38, 2.3.1.85, 2.3.1.86, 2.3.1.- | A0A1V2L395 | -
UF01005_C: [acyl-carrier-protein] S-acyltransferase (2.3.1.38|2.3.1.39) | hexanoyl-[acp] + coenzyme A(4-) <-> holo-[acp] + hexanoyl-CoA(4-) | cytosol | 2.3.1.38, 2.3.1.85, 2.3.1.86, 2.3.1.- | A0A1V2L395 | -
UF01007_C: [acyl-carrier-protein] S-acyltransferase (2.3.1.38|2.3.1.39) | octanoyl-[acp] + coenzyme A(4-) <-> holo-[acp] + octanoyl-CoA(4-) | cytosol | 2.3.1.38, 2.3.1.85, 2.3.1.86, 2.3.1.- | A0A1V2L395 | -
UF01009_C: [acyl-carrier-protein] S-acyltransferase (2.3.1.38|2.3.1.39) | stearoyl-[acp] + coenzyme A(4-) <-> holo-[acp] + stearoyl-CoA(4-) | cytosol | 2.3.1.38, 2.3.1.85, 2.3.1.86, 2.3.1.- | A0A1V2L395 | -
UF01011_C: [acyl-carrier-protein] S-acyltransferase (2.3.1.38|2.3.1.39) | tetradecanoyl-[acp] + coenzyme A(4-) <-> holo-[acp] + myristoyl-CoA(4-) | cytosol | 2.3.1.38, 2.3.1.85, 2.3.1.86, 2.3.1.- | A0A1V2L395 | -
UF00042_C: 3-oxoacyl-[acyl-carrier-protein] reductase (1.1.1.100) | acetoacetyl-[acp] + NADPH(4-) -> (R)-3-hydroxy-butanoyl-[acp] + NADP(3-) | cytosol | 1.1.1.100 | - | -
UF01018_C: Decanoyl-[acyl-carrier protein]:malonyl-[acyl-carrier-protein] C-acyltransferase (decarboxylating) (2.3.1.41) | decanoyl-[acp] + malonyl-[acp] -> 3-oxo-dodecanoyl-[acp] + holo-[acp] + carbon dioxide + H+ | cytosol | 2.3.1.41, 2.3.1.85, 2.3.1.86, 2.3.1.179, 2.3.1.- | A0A061B774 or A0A061AWJ1 or A0A1V2L395 | -
UF01020_C: dodecanoyl-[acyl-carrier-protein]:malonyl-[acyl-carrier-protein] C-acyltransferase (decarboxylating) (2.3.1.41) | dodecanoyl-[acp] + malonyl-[acp] -> 3-oxo-tetradecanoyl-[acp] + holo-[acp] + carbon dioxide + 3 H+ | cytosol | 2.3.1.41, 2.3.1.85, 2.3.1.86, 2.3.1.179, 2.3.1.- | A0A061B774 or A0A061AWJ1 or A0A1V2L395 | -
UF01027_C: butyryl-[acyl-carrier protein]:malonyl-[acyl-carrier-protein] C-acyltransferase (decarboxylating) (2.3.1.41) | butyryl-[acp] + malonyl-[acp] + H+ -> 3-oxo-hexanoyl-[acp] + holo-[acp] + carbon dioxide | cytosol | 2.3.1.41, 2.3.1.85, 2.3.1.86, 2.3.1.179, 2.3.1.- | A0A061B774 or A0A061AWJ1 or A0A1V2L395 | -
UF01053_C: Tetradecanoyl-[acyl-carrier protein]:malonyl-[acyl-carrier-protein] C-acyltransferase (decarboxylating) (2.3.1.86) | tetradecanoyl-[acp] + malonyl-[acp] + H+ -> 3-oxo-hexadecanoyl-[acp] + holo-[acp] + carbon dioxide | cytosol | 2.3.1.41, 2.3.1.85, 2.3.1.86, 2.3.1.179, 2.3.1.- | A0A061B774 or A0A061AWJ1 or A0A1V2L395 | -
UF02388_M: acetyl-CoA:carbon-dioxide ligase (ADP-forming) (6.4.1.2) | acetyl-CoA(4-) + ATP(4-) + hydrogencarbonate -> ADP(3-) + H+ + malonyl-CoA(5-) + hydrogenphosphate | mitochondrion | 6.4.1.2, 6.3.4.14 | - | -
UF01013_M: Malonyl-CoA:[acyl-carrier-protein] S-malonyltransferase (2.3.1.39|2.3.1.85|2.3.1.86|2.3.1.-) | holo-[acp] + malonyl-CoA(5-) <-> coenzyme A(4-) + malonyl-[acp] | mitochondrion | 2.3.1.39, 2.3.1.85, 2.3.1.86, 2.3.1.- | - | -
UF00995_M: [acyl-carrier-protein] S-acetyltransferase (2.3.1.38) | holo-[acp] + acetyl-CoA(4-) <-> acetyl-[acp] + coenzyme A(4-) + H+ | mitochondrion | 2.3.1.38, 2.3.1.85, 2.3.1.86, 2.3.1.- | - | -
UF01051_M: fatty-acyl-CoA synthase (2.3.1.41|2.3.1.85|2.3.1.86|2.3.1.179|2.3.1.-) | acetyl-[acp] + H+ + malonyl-[acp] -> holo-[acp] + acetoacetyl-[acp] + carbon dioxide | mitochondrion | 2.3.1.41, 2.3.1.85, 2.3.1.86, 2.3.1.179, 2.3.1.- | - | -
UF00997_M: [acyl-carrier-protein] S-acyltransferase (3.1.38|2.3.1.85|2.3.1.86|2.3.1.-) | butyryl-[acp] + coenzyme A(4-) <-> holo-[acp] + butyryl-CoA(4-) | mitochondrion | 2.3.1.38, 2.3.1.85, 2.3.1.86, 2.3.1.- | - | -
UF00999_M: [acyl-carrier-protein] S-acyltransferase (2.3.1.38|2.3.1.39) | decanoyl-[acp] + coenzyme A(4-) <-> holo-[acp] + decanoyl-CoA | mitochondrion | 2.3.1.38, 2.3.1.85, 2.3.1.86, 2.3.1.- | - | -
UF01001_M: [acyl-carrier-protein] S-acyltransferase (2.3.1.38|2.3.1.39) | dodecanoyl-[acp] + coenzyme A(4-) <-> holo-[acp] + dodecanoyl-CoA | mitochondrion | 2.3.1.38, 2.3.1.85, 2.3.1.86, 2.3.1.- | - | -
UF01005_M: [acyl-carrier-protein] S-acyltransferase (2.3.1.38|2.3.1.39) | hexanoyl-[acp] + coenzyme A(4-) <-> holo-[acp] + hexanoyl-CoA(4-) | mitochondrion | 2.3.1.38, 2.3.1.85, 2.3.1.86, 2.3.1.- | - | -
UF01007_M: [acyl-carrier-protein] S-acyltransferase (2.3.1.38|2.3.1.39) | octanoyl-[acp] + coenzyme A(4-) <-> holo-[acp] + octanoyl-CoA(4-) | mitochondrion | 2.3.1.38, 2.3.1.85, 2.3.1.86, 2.3.1.- | - | -
UF00042_M: 3-oxoacyl-[acyl-carrier-protein] reductase (1.1.1.100) | acetoacetyl-[acp] + NADPH(4-) -> (R)-3-hydroxy-butanoyl-[acp] + NADP(3-) | mitochondrion | 1.1.1.100 | - | -
UF01018_M: Decanoyl-[acyl-carrier protein]:malonyl-[acyl-carrier-protein] C-acyltransferase (decarboxylating) (2.3.1.41) | decanoyl-[acp] + malonyl-[acp] -> 3-oxo-dodecanoyl-[acp] + holo-[acp] + carbon dioxide + H+ | mitochondrion | 2.3.1.41, 2.3.1.85, 2.3.1.86, 2.3.1.179, 2.3.1.- | - | -
UF01027_M: butyryl-[acyl-carrier protein]:malonyl-[acyl-carrier-protein] C-acyltransferase (decarboxylating) (2.3.1.41) | butyryl-[acp] + malonyl-[acp] + H+ -> 3-oxo-hexanoyl-[acp] + holo-[acp] + carbon dioxide | mitochondrion | 2.3.1.41, 2.3.1.85, 2.3.1.86, 2.3.1.179, 2.3.1.- | - | -

Genes: A0A1V2L395, A0A1V2L2E2, A0A061BEL5, A0A061B774, A0A061AWJ1, A0A061B8Y4